L-homocysteine biosynthesis in Gordonia alkanivorans CGMCC 6845

Class: Amino-acid biosynthesis. Proteins placed by automatic annotation (unreviewed entries).

Sub-pathway: L-homocysteine from S-adenosyl-L-homocysteine
Step 1 of 1: adenosylhomocysteinase (EC 3.13.2.1). Genes: ahcY (V525_11395, W9DEA6)
  S-adenosyl-L-homocysteine + H2O = L-homocysteine + adenosine [RHEA:21708]
